Cell wall organisation > sporopollenin > biosynthesis > transcriptional key regulator (MS188)
Zea mays, MapMan bin assignment (MapMan store resource 537)

Identifier: 21.8.1.2
Parent bin: Cell wall organisation > sporopollenin > biosynthesis

Genes assigned to this bin (1):
- LOC100279834 (uncharacterized LOC100279834)
